Malonyl-CoA biosynthesis in Stappia indica

Class: Lipid metabolism. Proteins placed by automatic annotation (unreviewed entries).

Sub-pathway: malonyl-CoA from acetyl-CoA
Step 1 of 1: biotin carboxylase (EC 6.3.4.14). Genes: SAMN05421512_113129 (A0A285TNC3)
  N(6)-biotinyl-L-lysyl-[protein] + hydrogencarbonate + ATP = N(6)-carboxybiotinyl-L-lysyl-[protein] + ADP + phosphate + H(+) [RHEA:13501]
Step 1 of 1: acetyl-CoA carboxytransferase (EC 2.1.3.15). Genes: accA (SAMN05421512_10340, A0A285RXP5), accD (SAMN05421512_103355, A0A285S2I4)
  N(6)-carboxybiotinyl-L-lysyl-[protein] + acetyl-CoA = N(6)-biotinyl-L-lysyl-[protein] + malonyl-CoA [RHEA:54728]
